One subsystem of AGORA2 Coprococcus eutactus ERR1022301, a genome-scale metabolic model of Coprococcus eutactus ERR1022301, version 2.01: 6 reactions and 5 genes.

1. N-acetyl-L,L-diaminopimelate deacetylase, EC 3.5.1.47
   H2O + N6-Acetyl-LL-2,6-diaminoheptanedioate <-> LL-2,6-Diaminoheptanedioate + Acetate  (cytosol)
   Genes: ERR1022301.contigs.RAST.CDS.2197

2. L,L-diaminopimelate aminotransferase, EC 2.6.1.83
   LL-2,6-Diaminoheptanedioate + 2-Oxoglutarate <-> L-glutamate + H2O + H+ + 2,3,4,5-Tetrahydrodipicolinate  (cytosol)
   Genes: ERR1022301.contigs.RAST.CDS.2408

3. diaminopimelate epimerase, EC 5.1.1.7
   LL-2,6-Diaminoheptanedioate <-> meso-2,6-Diaminoheptanedioate  (cytosol)
   Genes: ERR1022301.contigs.RAST.CDS.2409

4. diaminopimelate decarboxylase, EC 4.1.1.20
   meso-2,6-Diaminoheptanedioate + H+ -> CO2 + L-lysine  (cytosol)
   Genes: ERR1022301.contigs.RAST.CDS.2072

5. lysine decarboxylase, EC 4.1.1.18
   H+ + L-lysine -> 1,5-Diaminopentane + CO2  (cytosol)
   Genes: ERR1022301.contigs.RAST.CDS.2057

6. L-2-Amino-6-oxopimelate conversion to 2,3,4,5-Tetrahydrodipicolinate (spontaneous)
   L-2-Amino-6-oxopimelate -> H2O + H+ + 2,3,4,5-Tetrahydrodipicolinate  (cytosol)

Subsystem: Lysine metabolism